Polar auxin transport

Organism: Eucalyptus grandis
Source: Plant Reactome R-EGR-8858053; GO: auxin polar transport (GO:0009926)

Inferred computationally, by protein orthology, from the curated rice pathway; names of forms and residue numbers follow that pathway's proteins.

Parent pathway: Auxin transport; Root gravitropism

Steps (the source gives no order; links and order are inferred where one step's product is used by another):

Step 1. Auxin efflux transport (plasma membrane)
Reaction: IAA(-) [cytosol] → IAA(-) [periplasmic space]
Catalysed by: (PIN) Auxin efflux transporter [plasma membrane], auxin efflux transmembrane transporter activity
Where:
  IAA(-) = indole-3-acetate
  (PIN) Auxin efflux transporter = any of LOC104443944, EUGRSUZ_C00078, LOC104456932, LOC104419346
Leads to: step 2

Step 2. Auxin influx transport (plasma membrane)
Reaction: IAA(-) [periplasmic space] → IAA(-) [cytosol]
Catalysed by: Homologues of YSL15 [plasma membrane], iron-nicotianamine transmembrane transporter activity
Where:
  Homologues of YSL15 = any of LOC104424234, LOC104437505, LOC104424537, LOC104424232, LOC104441616
Leads to: step 1

Genes (9): EUGRSUZ_C00078, LOC104419346, LOC104424232, LOC104424234, LOC104424537, LOC104437505, LOC104441616, LOC104443944, LOC104456932